MapMan bin: Coenzyme metabolism > molybdenum cofactor biosynthesis > modification > molybdopterin sulfurase (ABA3)
Species: Physcomitrium patens
Database: MapMan bin assignment (MapMan store resource 542)
Identifier: 7.1.4.1
Parent bin: Coenzyme metabolism > molybdenum cofactor biosynthesis > modification

Genes assigned to this bin (1):
- pp3c5_23340v3.1
